# Protein biosynthesis > ribosome biogenesis > large ribosomal subunit (LSU) > LSU proteome > component RPL36a

Organism: Chara braunii
Source: MapMan bin assignment (PLAZA 5.0)

Genes assigned to this bin (1):
- CBR_g45457

Identifier: 17.1.2.1.38
Parent bin: Protein biosynthesis > ribosome biogenesis > large ribosomal subunit (LSU) > LSU proteome
